Organism: Leishmania martiniquensis. Proteins placed by automatic annotation (unreviewed entries).

Sub-pathway: L-homoserine from L-aspartate
Step 3 of 3: homoserine dehydrogenase (EC 1.1.1.3). Genes: LSCM1_07282 (A0A836H5C6)
  L-homoserine + NADP(+) = L-aspartate 4-semialdehyde + NADPH + H(+) [RHEA:15761]

Sub-pathway: L-methionine from L-homocysteine (MetH route)
Step 1 of 1: methionine synthase (EC 2.1.1.13). Genes: LSCM1_07265 (A0A836HL66)
  (6S)-5-methyl-5,6,7,8-tetrahydrofolate + L-homocysteine = (6S)-5,6,7,8-tetrahydrofolate + L-methionine [RHEA:11172]

Not placed at a step:
Other members. Genes: LSCM1_01303 (A0A836KHT1), LSCM1_03010 (A0A836KIM4)

Pathway: L-methionine biosynthesis via de novo pathway (amino-acid biosynthesis) in Leishmania martiniquensis.
